A KEGG organism pathway
Organism: Arcobacter iocasae (Prokaryotes > Bacteria > Campylobacterota > Arcobacter)
The steps and any description are KEGG's general ones. This genome's genes are matched to them by orthology.
Only part of this genome's gene assignments is listed here.

## Reactions
* Glycerol => sn-Glycerol 3-phosphate. ATP + Glycerol <=> ADP + sn-Glycerol 3-phosphate (R00847, EC 2.7.1.30). Catalysed by glycerol kinase: glpK (LXN10_10980).
* Acyl phosphate + sn-Glycerol 3-phosphate => 1-Acyl-sn-glycerol 3-phosphate. Acyl phosphate + sn-Glycerol 3-phosphate <=> 1-Acyl-sn-glycerol 3-phosphate + Orthophosphate (R12241, EC 2.3.1.275). Catalysed by acyl phosphate:glycerol-3-phosphate acyltransferase: plsY (LXN10_08925).
* Acyl-[acyl-carrier protein] => Acyl phosphate. Acyl-[acyl-carrier protein] + Orthophosphate <=> Acyl phosphate + Acyl-carrier protein (R12240, EC 2.3.1.274). Catalysed by phosphate acyltransferase: plsX (LXN10_04685).

This pathway is Glycerolipid metabolism - Arcobacter iocasae.
KEGG pathway aie00561
Class: Metabolism > Lipid metabolism
